Tek
Organism: Rattus norvegicus (translated from human by orthology)
Evidence: text mining, prediction, high-throughput screens or automatic expansion of pathway diagrams; not curated as such by hand
Identifier: A0A8I5ZW61

Text-mined or predicted regulation:
1. A6K9L6 acts on Tek [Sparser; PMID 23036162]
2. Egfr acts on Tek [NetworKIN; PMID 17570479]
3. Epas1 induces transcription of Tek [ARACNe-GTEx, ExTRI, GEREDB, RegNetwork, TRED, DoRothEA confidence D; PMID 10495286, 15192019, 15851592]
4. Transcription factors without a cited paper, each regulates transcription of Tek: A0A8I5ZMQ8, A6IHU9, Foxa1, Tfap2c [PAZAR, DoRothEA confidence D]; Ep300 [ENCODE-distal]; Spi1 [JASPAR, PAZAR, DoRothEA confidence C]